DUMP biosynthesis in Aliiruegeria haliotis

Class: Pyrimidine metabolism. Proteins placed by automatic annotation (unreviewed entries).

Sub-pathway: dUMP from dCTP (dUTP route)
Step 2 of 2: dUTP diphosphatase (EC 3.6.1.23). Genes: dut (CLV78_10462, A0A2T0RR08)
  dUTP + H2O = dUMP + diphosphate + H(+) [RHEA:10248]
